# Drosha
Organism: Mus musculus (translated from human by orthology)
Evidence: text mining, prediction, high-throughput screens or automatic expansion of pathway diagrams; not curated as such by hand
Identifier: Q5HZJ0
Protein name: Ribonuclease 3

Text-mined or predicted regulation:
1. Transcription factors without a cited paper, each regulates transcription of Drosha: Cebpa, Egr1, Fos, Mitf, Runx1, Stat1, Tfap2c [PAZAR, DoRothEA confidence D]; Foxa1 [HOCOMOCO, JASPAR, PAZAR, DoRothEA confidence C]; Glyr1, Irf3, Nr2c2, Otx2, Pax6, Six2 [ReMap, DoRothEA confidence D]; Nfya, Nfyb [ENCODE-proximal]